DUMP biosynthesis in Vibrio casei

Class: Pyrimidine metabolism. Proteins placed by automatic annotation (unreviewed entries).

Sub-pathway: dUMP from dCTP (dUTP route)
Step 1 of 2: dCTP deaminase (EC 3.5.4.13). Genes: dcd (CIK83_04620, A0A368LM16)
  dCTP + H2O + H(+) = dUTP + NH4(+) [RHEA:22680]
Step 2 of 2: dUTP diphosphatase (EC 3.6.1.23). Genes: dut (CIK83_16400, A0A368LG90)
  dUTP + H2O = dUMP + diphosphate + H(+) [RHEA:10248]
